# BCAS1
Organism: Homo sapiens
Evidence: text mining, prediction, high-throughput screens or automatic expansion of pathway diagrams; not curated as such by hand
Identifier: O75363
Protein name: Breast carcinoma-amplified sequence 1

Text-mined or predicted regulation:
MAPK14 (Mitogen-activated protein kinase 14) acts on BCAS1 [NetworKIN; PMID 17570479]
RPS6KA3 (Ribosomal protein S6 kinase alpha-3) acts on BCAS1 [NetworKIN; PMID 17570479]
FOXA1 (Hepatocyte nuclear factor 3-alpha) regulates transcription of BCAS1 [ARACNe-GTEx, ENCODE-proximal, PAZAR, DoRothEA confidence D; PMID 21572391]
NCOA2 (Nuclear receptor coactivator 2) induces transcription of BCAS1 [ExTRI, ReMap, DoRothEA confidence D; PMID 23936147]
Transcription factors without a cited paper, each regulates transcription of BCAS1: AHR, ESRRA, ETV6, HHEX, NCOA1, NCOA3, NR5A2, PGR, SOX10, TEAD4, TFAP2A, ZNF217, ZNF592 [ReMap, DoRothEA confidence D]; BATF, BCL11A, BCL3, CHD2, EBF1, EP300, IRF4, MEF2A, MEF2C, NFKB1, PAX5, POU2F2, RAD21, RXRA, SMC3, SP1, SPI1, SRF, STAT3, TBP, TCF12, USF1, USF2, YY1 [ENCODE-distal]; CEBPA, E2F1, ETS1, FOS, GATA2, GATA3, MITF, STAT1, TAL1 [PAZAR, DoRothEA confidence D]; CTCF [ENCODE-proximal, PAZAR, DoRothEA confidence D]; EGR1 [ENCODE-distal, PAZAR, DoRothEA confidence D]; FOXA2, MYC [ENCODE-proximal]; HNF4A, SOX2 [ARACNe-GTEx, PAZAR, DoRothEA confidence D]; TFAP2C [PAZAR, ReMap, DoRothEA confidence B]